One subsystem of EMBL GEMs Stappia indica SBBC 49, a genome-scale metabolic model of Stappia indica SBBC 49: 3 reactions and 3 genes.
The model file names no subsystems; reactions are grouped by the subsystem or pathway that their identifiers have in BiGG, VMH, KEGG or MetaCyc, so a group may be only a fragment of its pathway.

1. Adenylate kinase (Inorganic triphosphate), EC 2.7.4.3
   AMP + Inorganic triphosphate <-> ADP + Diphosphate  (cytosol)
   Genes: WP_067216472.1

2. CTP synthase  NH3, EC 6.3.4.2
   ATP + Ammonium + UTP -> ADP + CTP + 2 H+ + Phosphate  (cytosol)
   Genes: WP_067215216.1

3. 5-Methylcytosine aminohydrolase, EC 3.5.4.1
   H+ + H2O + 5-Methylcytosine <-> Ammonium + Thymine  (cytosol)
   Genes: WP_067220607.1

Subsystem: Nucleotide Metabolism